Translation factors in Haematospirillum jordaniae H5569

Genome GCF_001611975.1 (Alphaproteobacteria); 10 of 21 orthologous groups present.

- TufA, Translation elongation factor EF-Tu, a GTPase (COG0050): AY555_RS00975 (WP_066132245.1, 396 aa)
- PrfA, Protein chain release factor RF1 (COG0216): AY555_RS06860 (WP_066135072.1, 350 aa)
- Efp, Translation elongation factor P (EF-P)/translation initiation factor 5A (eIF-5A) (COG0231): AY555_RS07430 (WP_066135243.1, 188 aa)
- Tsf, Translation elongation factor EF-Ts (COG0264): AY555_RS07765 (WP_066135353.1, 309 aa)
- InfC, Translation initiation factor IF-3 (COG0290): AY555_RS05140 (WP_066134279.1, 173 aa)
- InfA, Translation initiation factor IF-1 (COG0361): AY555_RS06655 (WP_066135009.1, 72 aa)
- FusA, Translation elongation factor EF-G, a GTPase (COG0480): AY555_RS00980 (WP_066132248.1, 692 aa)
- InfB, Translation initiation factor IF-2, a GTPase (COG0532): AY555_RS04015 (WP_066133767.1, 937 aa)
- PrfB, Protein chain release factor PrfB (COG1186): AY555_RS06230 (WP_156483319.1, 374 aa), AY555_RS11220 (WP_066137337.1, 138 aa)
- PrfC, Peptide chain release factor RF-3 (COG4108): AY555_RS08960 (WP_066135796.1, 526 aa)
Not found in this genome: SUI1 (COG0023), Pth (COG0193), SUI2 (COG1093), GCD2 (COG1184), eRF1 (COG1503), GCD7 (COG1601), TIF6 (COG1976), EFB1 (COG2092), SelB (COG3276), TEF1 (COG5256), GCD11 (COG5257)
